# Butanoate metabolism - Daktulosphaira vitifoliae (grape phylloxera)
KEGG pathway dvt00650
Organism: Daktulosphaira vitifoliae (grape phylloxera) (Eukaryotes > Animals > Insects > other Insecta)
Derived from the reference map by orthology, which does not show that the pathway is active here.
Class: Metabolism > Carbohydrate metabolism

GABA (gamma-Aminobutyrate) shunt (module M00027, complete in this genome):
(1) L-Glutamate => 4-Aminobutanoate. L-Glutamate <=> 4-Aminobutanoate + CO2 (R00261, EC 4.1.1.15). Catalysed by glutamate decarboxylase: Gad1 (126897550).
(2) 4-Aminobutanoate <=> Succinate semialdehyde. 4-Aminobutanoate + 2-Oxoglutarate <=> Succinate semialdehyde + L-Glutamate (R01648, EC 2.6.1.19). Catalysed by 4-aminobutyrate aminotransferase / (S)-3-amino-2-methylpropionate transaminase: Gabat (126900928).
(3) Succinate semialdehyde => Succinate. Succinate semialdehyde + NAD+ + H2O <=> Succinate + NADH + H+ (R00713, EC 1.2.1.24). Catalysed by succinate-semialdehyde dehydrogenase: Ssadh (126904507).

Ketone body biosynthesis, acetyl-CoA => acetoacetate/3-hydroxybutyrate/acetone (module M00088, partly present):
(1) Acetyl-CoA <=> Acetoacetyl-CoA. 2 Acetyl-CoA <=> CoA + Acetoacetyl-CoA (R00238, EC 2.3.1.9). Catalysed by acetyl-CoA C-acetyltransferase: Acat2 (126895613), Acat1 (126907459).
(2) Acetoacetyl-CoA + Acetyl-CoA => (S)-3-Hydroxy-3-methylglutaryl-CoA. (S)-3-Hydroxy-3-methylglutaryl-CoA + CoA <=> Acetyl-CoA + H2O + Acetoacetyl-CoA (R01978, EC 2.3.3.10). Catalysed by hydroxymethylglutaryl-CoA synthase: 126902704.
(3) (S)-3-Hydroxy-3-methylglutaryl-CoA => Acetoacetate + Acetyl-CoA. (S)-3-Hydroxy-3-methylglutaryl-CoA <=> Acetyl-CoA + Acetoacetate (R01360, EC 4.1.3.4). Catalysed by hydroxymethylglutaryl-CoA lyase: 126905155.
(4) Acetoacetate <=> (R)-3-Hydroxybutanoate. (R)-3-Hydroxybutanoate + NAD+ <=> Acetoacetate + NADH + H+ (R01361, EC 1.1.1.30). Catalysed by 3-hydroxybutyrate dehydrogenase: 126904036.
(5) From the product of step 3: Acetoacetate => Acetone. Reaction R01366. No gene is listed for this step.

Further reactions:
  Acetoacetate <=> Acetoacetyl-CoA. Succinyl-CoA + Acetoacetate <=> Succinate + Acetoacetyl-CoA (R00410, EC 2.8.3.5). Catalysed by 3-oxoacid CoA-transferase: SCOT (126902392).
  Butanoyl-CoA => Crotonoyl-CoA. Butanoyl-CoA + FAD <=> FADH2 + Crotonoyl-CoA (R01175, EC 1.3.8.1). Catalysed by butyryl-CoA dehydrogenase: Arc42 (126894646), 126896851, 126910572.
  Crotonoyl-CoA <=> (S)-3-Hydroxybutanoyl-CoA. (S)-3-Hydroxybutanoyl-CoA <=> Crotonoyl-CoA + H2O (R03026, EC 4.2.1.17). Catalysed by enoyl-CoA hydratase: Echs1 (126906686); enoyl-CoA hydratase / long-chain 3-hydroxyacyl-CoA dehydrogenase: Mtpalpha (126897387).
  (S)-3-Hydroxybutanoyl-CoA <=> Acetoacetyl-CoA. (S)-3-Hydroxybutanoyl-CoA + NAD+ <=> Acetoacetyl-CoA + NADH + H+ (R01975, EC 1.1.1.35). Catalysed by 3-hydroxyacyl-CoA dehydrogenase: 126894422.
  2-Oxoglutarate => 2-Hydroxyglutarate. 2-Hydroxyglutarate + FAD <=> 2-Oxoglutarate + FADH2 (R03534, EC 1.1.99.2). Catalysed by 2-hydroxyglutarate dehydrogenase: L2HGDH (126905795).

Modules complete in this genome:
  GABA (gamma-Aminobutyrate) shunt (M00027)
